KBase model GCF_000316665.1: Lipopolysaccharide biosynthesis
Organism: Rivularia sp. PCC 7116
18 reactions and 5 genes.
The model file names no subsystems; reactions are grouped by the subsystem or pathway that their identifiers have in BiGG, VMH, KEGG or MetaCyc, so a group may be only a fragment of its pathway.

- UDP-N-acetylglucosamine + H+ + HMA → UDP-3-O-(beta-hydroxymyristoyl)-N-acetylglucosamine + ACP in the cytosol. (R)-3-Hydroxytetradecanoly-[acyl-carrier-protein]:UDP-N-acetyl-glucosamine 3-O-(3-hydroxytetradecanoyl)transferase (EC 2.3.1.129), encoded by RIV7116_RS12670.
- H2O + UDP-3-O-(beta-hydroxymyristoyl)-N-acetylglucosamine ⇌ Acetate + UDP-3-O-(beta-hydroxymyristoyl)-D-glucosamine in the cytosol. UDP-3-O-[(3R)-3-hydroxymyristoyl]-N-acetylglucosamine amidohydrolase (EC 3.5.1.108), encoded by RIV7116_RS12660.
- UDP-3-O-(beta-hydroxymyristoyl)-D-glucosamine + HMA → UDP-2,3-bis(3-hydroxytetradecanoyl)glucosamine + ACP in the cytosol. (3R)-3-hydroxymyristoyl-[acyl-carrier protein]:UDP-3-O-[(3R)-3-hydroxymyristoyl]-alpha-D-glucosamine N-acetyltransferase (EC 2.3.1.191), encoded by RIV7116_RS17500.
- UDP-2,3-bis(3-hydroxytetradecanoyl)glucosamine + Lipid X ⇌ UDP + Lipid A disaccharide in the cytosol. UDP-2,3-bis(3-hydroxytetradecanoyl)glucosamine:2,3-bis-(3-hydroxytetradecanoyl)-alpha-D-glucosaminyl-1-phosphate 2,3-bis(3-hydroxytetradecanoyl)-glucosaminyltransferase (EC 2.4.1.182), encoded by RIV7116_RS12675 and RIV7116_RS15375.
- ATP + Lipid A disaccharide → ADP + H+ + Lipid IV(A) in the cytosol. ATP:2,3,2',3'-tetrakis(3-hydroxytetradecanoyl)-D-glucosaminyl-beta-D-1,6-glucosaminyl-alpha-phosphate 4-O'-phosphotransferase (EC 2.7.1.130), no gene assigned.
- CMP-KDO + Lipid IV(A) → CMP + H+ + KDO-lipid IV(A) in the cytosol. CMP-3-deoxy-D-manno-oct-2-ulosonate:lipid IVA 3-deoxy-D-manno-oct-2-ulosonate transferase (EC 2.4.99.12), no gene assigned.
- CMP-KDO + KDO-lipid IV(A) → CMP + H+ + kdo2-lipid iva in the cytosol. CMP-3-deoxy-D-manno-oct-2-ulosonate:(KDO)-lipid IVA 3-deoxy-D-manno-oct-2-ulosonate transferase (EC 2.4.99.13), no gene assigned.
- kdo2-lipid iva + Dodecanoyl-ACP → Lauroyl-KDO2-lipid IV(A) + ACP in the cytosol. Endotoxin Synthesis (lauroyl transferase) (EC 2.3.1.-, 2.3.1.241), no gene assigned.
- Lauroyl-KDO2-lipid IV(A) + Myristoyl-ACP → kdo2-lipid a + ACP in the cytosol. Endotoxin Synthesis (myristoyl transferase) (EC 2.3.1.-), no gene assigned.
- H2O + UDP-2,3-bis(3-hydroxytetradecanoyl)glucosamine → 2 H+ + UMP + Lipid X in the cytosol. UDP-2,3-bis[(3R)-3-hydroxymyristoyl]-alpha-D-glucosamine 2,3-bis[(3R)-3-hydroxymyristoyl]-beta-D-glucosaminyl 1-phosphate phosphohydrolase (EC 3.6.1.54), no gene assigned.
- Sedoheptulose7-phosphate → D-Glycero-D-manno-heptose7-phosphate in the cytosol. D-glycero-beta-D-manno-heptose-7-phosphate aldose-ketose-isomerase (EC 5.3.1.28), no gene assigned.
- ATP + D-Glycero-D-manno-heptose7-phosphate → ADP + H+ + D-Glycero-D-manno-heptose1-7-bisphosphate in the cytosol. ATP:D-glycero-beta-D-manno-heptose 7-phosphate 1-phosphotransferase (EC 2.7.1.167), no gene assigned.
- H2O + D-Glycero-D-manno-heptose1-7-bisphosphate → Phosphate + D-Glycero-D-manno-heptose1-phosphate in the cytosol. D-glycero-beta-D-manno-heptose 1,7-bisphosphate 7-phosphohydrolase (EC 3.1.3.82), no gene assigned.
- ATP + D-Glycero-D-manno-heptose1-phosphate → PPi + ADP-D-glycero-D-manno-heptose in the cytosol. ATP:D-glycero-beta-D-manno-heptose 1-phosphate adenylyltransferase (EC 2.7.7.70), no gene assigned.
- ADP-D-glycero-D-manno-heptose → ADP-L-glycero-D-manno-heptose in the cytosol. ADP-D-glycero-D-manno-heptose 6-epimerase (EC 5.1.3.20), no gene assigned.
- H2O + Phosphoenolpyruvate + D-Arabinose5-phosphate → Phosphate + 3-Deoxy-D-manno-octulosonate8-phosphate in the cytosol. phosphoenolpyruvate:D-arabinose-5-phosphate C-(1-carboxyvinyl)transferase (phosphate-hydrolysing, 2-carboxy-2-oxoethyl-forming) (EC 2.5.1.55, 4.1.2.16), no gene assigned.
- H2O + 3-Deoxy-D-manno-octulosonate8-phosphate → Phosphate + KDO in the cytosol. 3-Deoxy-D-manno-octulosonate-8-phosphate 8-phosphohydrolase (EC 3.1.3.45), no gene assigned.
- CTP + KDO → PPi + H+ + CMP-KDO in the cytosol. CTP:3-deoxy-D-manno-octulosonate cytidylyltransferase (EC 2.7.7.38), no gene assigned.